IMP biosynthesis via salvage pathway in Agrococcus casei LMG 22410

Class: Purine metabolism. Proteins placed by automatic annotation (unreviewed entries).

Sub-pathway: IMP from hypoxanthine
Step 1 of 1: hypoxanthine phosphoribosyltransferase (EC 2.4.2.8). Genes: CZ674_02990 (A0A1R4F859)
  IMP + diphosphate = hypoxanthine + 5-phospho-alpha-D-ribose 1-diphosphate [RHEA:17973]
  GMP + diphosphate = guanine + 5-phospho-alpha-D-ribose 1-diphosphate [RHEA:25424]
